Organism: Selaginella moellendorffii
Source: MapMan bin assignment (PLAZA 5.0)

Origin recognition complex (12):
SMO114G0050, SMO254G0005, SMO203G0218, SMO147G0302, SMO254G0011, SMO351G0247, SMO147G0283, SMO145G0037, SMO117G0352, SMO254G0007, SMO254G0019, SMO254G0008

MCM replicative helicase complex (9):
SMO118G0248, SMO144G0026, SMO340G0120, SMO340G0145, SMO347G0133, SMO347G0333, SMO347G0574, SMO364G0539, SMO367G1185

Helicase auxiliary factor (1):
SMO364G0709

Helicase loading factor (1):
SMO137G0247

Topoisomerase (3):
SMO119G0329, SMO165G0086, SMO165G0160

Topoisomerase (2):
SMO147G0130, SMO330G0020

Chromatin stabilizing factor (1):
SMO203G0163

MapMan bin: Cell cycle organisation > DNA replication > preinitiation
Identifier: 13.2.1
Parent bin: Cell cycle organisation > DNA replication
Child terms with annotated genes: Cell cycle organisation > DNA replication > preinitiation > origin recognition complex (12); Cell cycle organisation > DNA replication > preinitiation > MCM replicative DNA helicase complex (9); Cell cycle organisation > DNA replication > preinitiation > helicase auxiliary factor (CDT1) (1); Cell cycle organisation > DNA replication > preinitiation > helicase loading factor (CDC6) (1); Cell cycle organisation > DNA replication > preinitiation > DNA topoisomerase (TOP1) (3); Cell cycle organisation > DNA replication > preinitiation > DNA topoisomerase (TOP2) (2); Cell cycle organisation > DNA replication > preinitiation > chromatin stabilizing factor (TSK) (1)
